UDP-alpha-D-xylose biosynthesis in Cellulomonas carbonis T26

Class: Nucleotide-sugar biosynthesis. Proteins placed by automatic annotation (unreviewed entries).

Other members. Genes: N868_06460 (A0A0A0BNX5)
